# Chlorocyclohexane and chlorobenzene degradation - Virgibacillus halodenitrificans
KEGG pathway vhl00361
Organism: Virgibacillus halodenitrificans (Prokaryotes > Bacteria > Bacilli > Virgibacillus)
The steps and any description are KEGG's general ones. This genome's genes are matched to them by orthology.
Class: Metabolism > Xenobiotics biodegradation and metabolism

## Reactions
  Chloroacetic acid => Glycolate. Chloroacetic acid + H2O <=> Glycolate + Hydrochloric acid (R05287, EC 3.8.1.2). Catalysed by 2-haloacid dehalogenase: BME96_15745.
  4-Chlorocatechol => 5-Chloro-2-hydroxymuconic semialdehyde. 4-Chlorocatechol + Oxygen <=> 5-Chloro-2-hydroxymuconic semialdehyde (R05406, EC 1.13.11.2). Catalysed by catechol 2,3-dioxygenase: BME96_15375.
